A KEGG organism pathway
Organism: Chlorocebus sabaeus (green monkey) (Eukaryotes > Animals > Mammals > Primates)
The steps and any description are KEGG's general ones. This genome's genes are matched to them by orthology.

## Interactions and regulation (reference wiring, genes placed by orthology)
- APP binds NAE1 and APBB1.
- APP inhibits GAPDH.
- MAPT inhibits ND1 group (ND1, ND2, ND3, ND4, ND4L, ND5, ND6, NDUFV1, NDUFV2, NDUFV3, NDUFA1, NDUFA2, NDUFA3, COXFA4, COXFA4L2, NDUFA5, NDUFA6, NDUFA7, NDUFA8, NDUFA9, NDUFA10, NDUFAB1, NDUFA11, NDUFA12, NDUFA13, NDUFB1, NDUFB2, NDUFB3, NDUFB4, NDUFB5, NDUFB6, NDUFB7, NDUFB8, NDUFB9, NDUFB10, NDUFB11, NDUFS1, NDUFS2, NDUFS3, NDUFS4, NDUFS6, NDUFS7, NDUFS8, NDUFC1, NDUFC2, 103244309 [NDUFA3], 103244129 [NDUFA4], 103219870 [NDUFA5], 103225256 [NDUFA6], 103228104 [NDUFB4], 103228810 [NDUFS5], 103236524 [NDUFS5]).
- Manganese(2+) inhibits SDHA group (SDHA, SDHB, SDHC, SDHD, 103215235 [SDHA], 103216985 [SDHC], 103225005 [SDHC], 103240581 [SDHD]).
- RTN3/RTN4 inhibits BACE1/BACE2.
- Hg inhibits MME.
- The complex of APOE + LPL activates LRP1.
- Amyloid beta protein 40/Amyloid beta protein 42 activates PPID.
- Amyloid beta protein 40/Amyloid beta protein 42 inhibits COX3 group (COX3, COX1, COX2, COX4I1, COX4I2, COX5A, COX5B, COX6A2, COX6A1, COX6B2, COX6C, COX7A2L, COX7A2, COX7B, COX7B2, COX8C, 103242353 [COX6B], 103231597 [COX7C]) and HSD17B10.
- PPID activates VDAC1 group (VDAC1, VDAC2, VDAC3, SLC25A31, SLC25A4, SLC25A5, SLC25A6, PPIF, 103220507 [SLC25A4S]).
- 103219556 [CYC] group (103219556 [CYC], 103224843 [CYC], 103225665 [CYC], 103228018 [CYC], 103239827 [CYC], 103240990 [CYC], 103244190 [CYC]) activates CASP9.
- CASP9 activates CASP3.
- APAF1 activates CASP9.
- Amyloid beta protein 40/Amyloid beta protein 42 activates FAS/TNFRSF1A, CHRM1 group (CHRM1, CHRM3, CHRM5, GRM5), AGER, GRIN1 group (GRIN1, GRIN2A, GRIN2B, GRIN2C, GRIN2D), CACNA1C group (CACNA1C, CACNA1D, CACNA1F, CACNA1S) and CHRNA7.
- Amyloid beta protein 40/Amyloid beta protein 42 indirectly activates DKK4/DKK1/DKK2.
- CHRM1 group activates GNAQ.
- GNAQ activates PLCB3 group (PLCB3, PLCB2, PLCB4, PLCB1).
- PLCB3 group activates D-myo-Inositol 1,4,5-trisphosphate.
- D-myo-Inositol 1,4,5-trisphosphate activates ITPR1/ITPR2/ITPR3.
- FAS/TNFRSF1A activates FADD.
- FADD activates CASP8.
- CASP8 activates BID and CASP3.
- DKK4/DKK1/DKK2 inhibits WNT1 group (WNT1, WNT2B, WNT2, WNT3A, WNT3, WNT4, WNT5B, WNT5A, WNT6, WNT7B, WNT7A, WNT8B, WNT8A, WNT9A, WNT9B, WNT10A, WNT10B, WNT11, WNT16).
- WNT1 group activates the complex of LRP5/LRP6 + FZD7 group (FZD7, FZD1, FZD2, FZD3, FZD4, FZD5, FZD8, FZD6, FZD10, FZD9).
- The complex of LRP5/LRP6 + FZD7 group activates DVL3/DVL1/DVL2.
- DVL3/DVL1/DVL2 inhibits GSK3B.
- GSK3B activates MAPT by phosphorylation.
- GSK3B inhibits CTNNB1 by phosphorylation.
- MAPT inhibits TUBA3E group (TUBA3E, TUBA4A, TUBA8, TUBAL3, TUBA1B, TUBA1A, 103238262 [TUBA], 103247857 [TUBA]) and TUBB group (TUBB, TUBB2A, TUBB6, TUBB3, TUBB4A, TUBB4B, TUBB1, 103222280 [TUBB], 103233776 [TUBB], 103239540 [TUBB]).
- AGER activates NOX1/CYBB/NOX4 and HRAS/KRAS/NRAS.
- HRAS/KRAS/NRAS activates ARAF/BRAF/RAF1.
- ARAF/BRAF/RAF1 activates MAP2K1/MAP2K2 by phosphorylation.
- MAP2K1/MAP2K2 activates MAPK1/MAPK3 by phosphorylation.
- NOX1/CYBB/NOX4 activates Superoxide.
- Superoxide activates RELA/NFKB1.
- RELA/NFKB1 induces expression of NOS2/103242598 [NOS2], PTGS2, IL6, IL1A/IL1B and CSF1.
- Calcium cation activates PPP3CC group (PPP3CC, PPP3CB, PPP3CA, PPP3R2, PPP3R1), CAPN1/CAPN2 and CALM2 group (CALM2, CALM1, CALM3, CALML5, CALML3, CALML4).
- Calcium cation indirectly activates MAPK1/MAPK3.
- MAPK1/MAPK3 activates CASP3.
- CALM2 group activates PPP3CC group.
- PPP3CC group activates BAD by dephosphorylation.
- PPP3CC group activates GSK3B.
- GSK3B activates ARAF/BRAF/RAF1 and MAP2K1/MAP2K2 by phosphorylation.
- CAPN1/CAPN2 activates CDK5R1.
- PSEN1/PSEN2 activates RYR3 and ITPR1/ITPR2/ITPR3.
- PSEN1/PSEN2 inhibits EIF2AK3 and ERN1.
- PSEN1/PSEN2 indirectly inhibits ATF6.
- EIF2AK3 activates EIF2S1.
- EIF2S1 activates ATF4.
- ATF4 induces expression of DDIT3.
- ERN1 activates XBP1.
- ERN1 binds TRAF2.
- TRAF2 activates MAP3K5.
- MAP3K5 activates MAP2K7 by phosphorylation.
- MAP2K7 activates MAPK8/MAPK10/MAPK9 by phosphorylation.
- ATF6 induces expression of XBP1 and DDIT3.
- Amyloid beta protein 40/Amyloid beta protein 42 inhibits the complex of PSMA6 group (PSMA6, PSMA2, PSMA4, PSMA8, PSMA7, PSMA5, PSMA1, PSMA3, PSMB6, PSMB7, PSMB3, PSMB2, PSMB5, PSMB1, PSMB4) + PSMC2 group (PSMC2, PSMC1, PSMC4, PSMC6, PSMC3, PSMC5, PSMD2, PSMD1, PSMD3, PSMD9, PSMD12, PSMD11, PSMD6, PSMD7, PSMD13, PSMD4, PSMD14, PSMD8, ADRM1, SEM1, 103223878 [PSMD7]).
- 103248368 [CASP12] activates CASP3.
- Zinc cation activates GSK3B.
- Amyloid beta protein 40/Amyloid beta protein 42 activates MAP3K5.
- Fe2+ activates CDK5.
- CDK5 activates GSK3B.
- CDK5 activates MAPT by phosphorylation.
- CDK5R1 activates MAPT by phosphorylation.
- CASP3 activates MAPT.
- CASP7 activates MAPT.
- PSEN1 activates GSK3B.
- GSK3B inhibits KIF5C group (KIF5C, KIF5B, KIF5A, KLC4, KLC2, KLC3, 103229927 [KLC]) by phosphorylation.
- [Protein]-N(epsilon)-(carboxymethyl)lysine/[Protein]-N(epsilon)-(carboxyethyl)lysine/[Protein]-pyrraline activates AGER.
- AMBRA1 activates BECN2/BECN1 by phosphorylation.
- INS activates INSR.
- INSR activates IRS1/IRS2/IRS4 by phosphorylation.
- IRS1/IRS2/IRS4 activates PIK3CA group (PIK3CA, PIK3CD, PIK3CB, PIK3R1, PIK3R3, PIK3R2).
- PIK3CA group activates Phosphatidylinositol-3,4,5-trisphosphate.
- Phosphatidylinositol-3,4,5-trisphosphate activates AKT1/AKT3/AKT2.
- EIF2AK2 inhibits IRS1/IRS2/IRS4 by phosphorylation.
- MAPK8/MAPK10/MAPK9 inhibits IRS1/IRS2/IRS4 by phosphorylation.
- CHUK/IKBKB/IKBKG inhibits IRS1/IRS2/IRS4 by phosphorylation.
- MTOR inhibits the complex of ULK1/ULK2 + ATG13 + RB1CC1 + ATG101 by phosphorylation.
- The complex of BECN2/BECN1 + PIK3R4 + PIK3C3 + ATG14 + NRBF2 activates 1-Phosphatidyl-1D-myo-inositol 3-phosphate.
- 1-Phosphatidyl-1D-myo-inositol 3-phosphate activates WIPI1/WIPI2.
- ATG2B/ATG2A binds WIPI1/WIPI2.

## Genes
- CSNK1A1L (103214298): casein kinase 1 alpha 1 like [K08957; EC 2.7.11.1]
- IRS2 (103214788): insulin receptor substrate 2 [K07187]
- LRP5 (103214791): LDL receptor related protein 5 [K03068]
- 103214808: ATP synthase F(0) complex subunit C1 [K02128]
- NDUFS6 (103214941): NADH:ubiquinone oxidoreductase subunit S6 [K03939]
- SDHA (103215231): succinate dehydrogenase complex flavoprotein subunit [K00234; EC 1.3.5.1]
- 103215235: succinate dehydrogenase [ubiquinone] flavoprotein subunit [K00234; EC 1.3.5.1]
- LPL (103215415): lipoprotein lipase [K01059; EC 3.1.1.34]
- SLC39A14 (103215453): solute carrier family 39 member 14 [K14720]
- PPP3CC (103215459): protein phosphatase 3 catalytic subunit gamma [K04348; EC 3.1.3.16]
- FZD3 (103215545): frizzled class receptor 3 [K02329]
- IKBKB (103215686): inhibitor of nuclear factor kappa [K07209; EC 2.7.11.10]
- DKK4 (103215690): dickkopf WNT signaling pathway inhibitor 4 [K02165]
- VDAC3 (103215691): voltage dependent anion channel 3 [K15041]
- NDUFS8 (103215835): NADH:ubiquinone oxidoreductase core subunit S8 [K03941; EC 7.1.1.2]
- MAPK8 (103215844): mitogen-activated protein kinase 8 [K04440; EC 2.7.11.24]
- PPIF (103215933): peptidylprolyl isomerase F [K09565; EC 5.2.1.8]
- VDAC2 (103215964): voltage dependent anion channel 2 [K15040]
- PPP3CB (103215997): protein phosphatase 3 catalytic subunit beta [K04348; EC 3.1.3.16]
- CSNK2A1 (103216000): casein kinase 2 alpha 1 [K03097; EC 2.7.11.1]
- MCU (103216021): mitochondrial calcium uniporter [K20858]
- NRBF2 (103216125): nuclear receptor binding factor 2 [K21246]
- DKK1 (103216187): dickkopf WNT signaling pathway inhibitor 1 [K02165]
- FAS (103216224): Fas cell surface death receptor [K04390]
- IDE (103216264): insulin degrading enzyme [K01408; EC 3.4.24.56]
- FRAT1 (103216335): FRAT1, WNT signaling pathway regulator [K03069]
- FRAT2 (103216336): FRAT2, WNT signaling pathway regulator [K03096]
- CHUK (103216382): conserved helix-loop-helix ubiquitous kinase [K04467; EC 2.7.11.10]
- WNT8B (103216388): Wnt family member 8B [K00714]
- NDUFB8 (103216390): NADH:ubiquinone oxidoreductase subunit B8 [K03964]
- CASP7 (103216537): caspase 7 [K04397; EC 3.4.22.60]
- NDUFV1 (103216555): NADH:ubiquinone oxidoreductase core subunit V1 [K03942; EC 7.1.1.2]
- ATP5PO (103216644): ATP synthase, H+ transporting, mitochondrial F1 complex, O subunit [K02137]
- TUBA3E (103216844): tubulin alpha 3e [K07374]
- 103216985: succinate dehydrogenase cytochrome b560 subunit [K00236]
- KIF5C (103217064): kinesin family member 5C [K10396; EC 5.6.1.3]
- PSMD14 (103217175): proteasome 26S subunit, non-ATPase 14 [K03030]
- ATP5MC3 (103217364): ATP synthase, H+ transporting, mitochondrial Fo complex subunit C3 (subunit 9) [K02128]
- SLC39A10 (103217563): solute carrier family 39 member 10 [K14716]
- NDUFB3 (103217629): NADH:ubiquinone oxidoreductase subunit B3 [K03959]
- CASP8 (103217637): caspase 8 [K04398; EC 3.4.22.61]
- FZD7 (103217660): frizzled class receptor 7 [K02432]
- NDUFS1 (103217702): NADH:ubiquinone oxidoreductase core subunit S1 [K03934; EC 7.1.1.2]
- FZD5 (103217720): frizzled class receptor 5 [K02375]
- APP (103217727): amyloid beta precursor protein [K04520]
- ATP5PF (103217773): ATP synthase, H+ transporting, mitochondrial Fo complex subunit F6 [K02131]
- WNT6 (103217884): Wnt family member 6 [K00445]
- WNT10A (103217886): Wnt family member 10A [K01357]
- TUBA4A (103217904): tubulin alpha 4a [K07374]
- IRS1 (103217981): insulin receptor substrate 1 [K16172]
- NDUFA10 (103218204): NADH:ubiquinone oxidoreductase subunit A10 [K03954]
- PSMD1 (103218332): proteasome 26S subunit, non-ATPase 1 [K03032]
- WNT5B (103218369): Wnt family member 5B [K00444]
- CACNA1C (103218385): calcium voltage-gated channel subunit alpha1 [K04850]
- NDUFA9 (103218424): NADH:ubiquinone oxidoreductase subunit A9 [K03953]
- TNFRSF1A (103218446): TNF receptor superfamily member 1A [K03158]
- GAPDH (103218453): glyceraldehyde-3-phosphate dehydrogenase [K00134; EC 1.2.1.12]
- LRP6 (103218639): LDL receptor related protein 6 [K03068]
- GRIN2B (103218664): glutamate ionotropic receptor NMDA type subunit 2B [K05210]
- KRAS (103218763): KRAS proto-oncogene, GTPase [K07827]
- ITPR2 (103218776): inositol 1,4,5-trisphosphate receptor type 2 [K04959]
- NDUFA8 (103218895): NADH:ubiquinone oxidoreductase subunit A8 [K03952]
- 103218927: cytochrome b-c1 complex subunit 6 [K00416]
- PPP3R2 (103219106): protein phosphatase 3 regulatory subunit B, beta [K06268]
- BACE2 (103219113): beta-site APP-cleaving enzyme 2 [K07747; EC 3.4.23.45]
- NDUFB6 (103219306): NADH:ubiquinone oxidoreductase subunit B6 [K03962]
- NDUFV3 (103219478): NADH:ubiquinone oxidoreductase subunit V3 [K03944]
- 103219556: cytochrome c-like [K08738]
- GNAQ (103219624): G protein subunit alpha q [K04634]
- 103219870: uncharacterized LOC103219870 [K03949]
- PPP3R1 (103220127): protein phosphatase 3 regulatory subunit B, alpha [K06268]
- RTN4 (103220251): reticulon 4 [K20720]
- CALM2 (103220326): calmodulin 2 [K02183]
- COX7A2L (103220405): cytochrome c oxidase subunit 7A2 like [K02270]
- EIF2AK2 (103220482): eukaryotic translation initiation factor 2 alpha kinase 2 [K16195; EC 2.7.11.1]
- 103220507: ADP/ATP translocase 2-like [K05863]
- ADAM17 (103220846): ADAM metallopeptidase domain 17 [K06059; EC 3.4.24.86]
- PSMD2 (103221134): proteasome 26S subunit, non-ATPase 2 [K03028]
- DVL3 (103221145): dishevelled segment polarity protein 3 [K02353]
- NDUFB5 (103221202): NADH:ubiquinone oxidoreductase subunit B5 [K03961]
- PIK3CA (103221212): phosphatidylinositol-4,5-bisphosphate 3-kinase catalytic subunit alpha [K00922; EC 2.7.1.153]
- NDUFS4 (103221350): NADH:ubiquinone oxidoreductase subunit S4 [K03937]
- KLC4 (103221478): kinesin light chain 4 [K10407]
- ITPR3 (103221654): inositol 1,4,5-trisphosphate receptor type 3 [K04960]
- SLC39A7 (103221676): solute carrier family 39 member 7 [K14713]
- AGER (103221709): advanced glycosylation end-product specific receptor [K19722]
- CSNK2B (103221761): casein kinase 2 beta [K03115]
- TUBB (103221819): tubulin beta class I [K07375]
- TUBB2A (103222274): tubulin beta-2B chain-like [K07375]
- 103222280: tubulin beta-2B chain [K07375]
- ATP5F1A (103222477): ATP synthase, H+ transporting, mitochondrial F1 complex, alpha subunit 1, cardiac muscle [K02132]
- PIK3C3 (103222505): phosphatidylinositol 3-kinase catalytic subunit type 3 [K00914; EC 2.7.1.137]
- SLC39A6 (103222529): solute carrier family 39 member 6 [K14712]
- PIK3R1 (103222594): phosphoinositide-3-kinase regulatory subunit 1 [K02649]
- PSMA8 (103222611): proteasome subunit alpha 8 [K02731; EC 3.4.25.1]
- NDUFV2 (103222752): NADH:ubiquinone oxidoreductase core subunit V2 [K03943; EC 7.1.1.2]
- TUBB6 (103222808): tubulin beta 6 class V [K07375]
- BID (103222876): BH3 interacting domain death agonist [K04726]
- TUBA8 (103222884): tubulin alpha 8 [K07374]
- MAPK1 (103222941): mitogen-activated protein kinase 1 [K04371; EC 2.7.11.24]
- XBP1 (103223125): X-box binding protein 1 [K09027]
- UQCR10 (103223148): ubiquinol-cytochrome c reductase, complex III subunit X [K00419]
- CSNK1E (103223312): casein kinase 1 epsilon [K08960; EC 2.7.11.1]
- ATF4 (103223345): activating transcription factor 4 [K04374]
- NDUFA6 (103223414): NADH:ubiquinone oxidoreductase subunit A6 [K03950]
- WNT7B (103223483): Wnt family member 7B [K00572]
- ATF6 (103223664): activating transcription factor 6 [K09054]
- SDHC (103223678): succinate dehydrogenase complex subunit [K00236]
- NDUFS2 (103223688): NADH:ubiquinone oxidoreductase core subunit S2 [K03935; EC 7.1.1.2]
- NCSTN (103223723): nicastrin [K06171]
- 103223878: 26S proteasome non-ATPase regulatory subunit 7-like [K03038]
- SLC39A1 (103223940): solute carrier family 39 member 1 [K14709]
- PSMB4 (103224033): proteasome subunit beta 4 [K02736; EC 3.4.25.1]
- PSMD4 (103224043): proteasome 26S subunit, non-ATPase 4 [K03029]
- NRAS (103224167): neuroblastoma RAS viral oncogene homolog [K07828]
- KLC2 (103224193): kinesin light chain 2 [K10407]
- WNT2B (103224207): Wnt family member 2B [K00182]
- ATP5PB (103224226): ATP synthase, H+ transporting, mitochondrial Fo complex subunit B1 [K02127]
- CSF1 (103224269): colony stimulating factor 1 [K05453]
- PSMA5 (103224293): proteasome subunit alpha 5 [K02729; EC 3.4.25.1]
- 103224843: cytochrome c-like [K08738]
- UQCRH (103224893): ubiquinol-cytochrome c reductase hinge protein [K00416]
- PIK3R3 (103224900): phosphoinositide-3-kinase regulatory subunit 3 [K02649]
- 103225005: succinate dehydrogenase cytochrome b560 subunit [K00236]
- PSMB2 (103225129): proteasome subunit beta 2 [K02734; EC 3.4.25.1]
- AXIN1 (103225216): axin 1 [K02157]
- 103225256: NADH dehydrogenase [ubiquinone] 1 alpha subcomplex subunit 6-like [K03950]
- WNT4 (103225420): Wnt family member 4 [K00408]
- SDHB (103225507): succinate dehydrogenase complex iron sulfur subunit [K00235; EC 1.3.5.1]
- CASP9 (103225550): caspase 9 [K04399; EC 3.4.22.62]
- MTOR (103225615): mechanistic target of rapamycin [K07203; EC 2.7.11.1]
- PIK3CD (103225637): phosphatidylinositol-4,5-bisphosphate 3-kinase catalytic subunit delta [K00922; EC 2.7.1.153]
- 103225665: cytochrome c-like [K08738]
- DVL1 (103225806): dishevelled segment polarity protein 1 [K02353]
- PSMA2 (103226162): proteasome subunit alpha 2 [K02726; EC 3.4.25.1]
- IL6 (103226390): interleukin 6 [K05405]
- NDUFB10 (103226429): NADH:ubiquinone oxidoreductase subunit B10 [K03966]
- COXFA4 (103226480): NDUFA4, mitochondrial complex associated [K03948]
- SEM1 (103226516): SEM1, 26S proteasome complex subunit [K10881]
- FZD1 (103226575): frizzled class receptor 1 [K02432]
- PSMC2 (103226684): proteasome 26S subunit, ATPase 2 [K03061]
- WNT2 (103226775): Wnt family member 2 [K00182]
- WNT16 (103226795): Wnt family member 16 [K01558]
- NDUFA5 (103226813): NADH:ubiquinone oxidoreductase subunit A5 [K03949]
- BRAF (103227022): B-Raf proto-oncogene, serine/threonine kinase [K04365; EC 2.7.11.1]
- NDUFB2 (103227023): NADH:ubiquinone oxidoreductase subunit B2 [K03958]
- CDK5 (103227238): cyclin dependent kinase 5 [K02090; EC 2.7.11.22]
- RELA (103227364): RELA proto-oncogene, NF-kB subunit [K04735]
- CTNNB1 (103227444): catenin beta 1 [K02105]
- UQCRC1 (103227597): ubiquinol-cytochrome c reductase core protein I [K00414]
- CACNA1D (103227762): calcium voltage-gated channel subunit alpha1 [K04851]
- WNT5A (103227777): Wnt family member 5A [K00444]
- PSMD6 (103227837): proteasome 26S subunit, non-ATPase 6 [K03037]
- ITPR1 (103227941): inositol 1,4,5-trisphosphate receptor type 1 [K04958]
- 103228018: cytochrome c-like [K08738]
- RAF1 (103228031): Raf-1 proto-oncogene, serine/threonine kinase [K04366; EC 2.7.11.1]
- WNT7A (103228043): Wnt family member 7A [K00572]
- GRIN2A (103228072): glutamate ionotropic receptor NMDA type subunit 2A [K05209]
- 103228104: NADH dehydrogenase [ubiquinone] 1 beta subcomplex subunit 4-like [K03960]
- NDUFB4 (103228205): NADH:ubiquinone oxidoreductase subunit B4 [K03960]
- GSK3B (103228213): glycogen synthase kinase 3 beta [K03083; EC 2.7.11.26]
- 103228810: NADH dehydrogenase [ubiquinone] iron-sulfur protein 5 [K03938]
- PSMA6 (103228819): proteasome subunit alpha 6 [K02730; EC 3.4.25.1]
- PSMC6 (103228995): proteasome 26S subunit, ATPase 6 [K03064]
- ATG14 (103229035): autophagy related 14 [K17889]
- PSMA3 (103229087): proteasome subunit alpha 3 [K02727; EC 3.4.25.1]
- EIF2S1 (103229205): eukaryotic translation initiation factor 2 subunit alpha [K03237]
- SLC39A9 (103229245): solute carrier family 39 member 9 [K14715]
- PSEN1 (103229302): presenilin 1 [K04505; EC 3.4.23.-]
- PSMC1 (103229536): proteasome 26S subunit, ATPase 1 [K03062]
- CALM1 (103229541): calmodulin 1 [K02183]
- UQCRC2 (103229564): ubiquinol-cytochrome c reductase core protein II [K00415]
- NDUFB1 (103229567): NADH:ubiquinone oxidoreductase subunit B1 [K03957]
- COX8C (103229590): cytochrome c oxidase subunit 8C [K02273]
- ATG2B (103229646): autophagy related 2B [K17906]
- NDUFAB1 (103229745): NADH:ubiquinone oxidoreductase subunit AB1 [K03955]
- AKT1 (103229784): AKT serine/threonine kinase 1 [K04456; EC 2.7.11.1]
- 103229927: kinesin light chain 1 [K10407]
- WNT3A (103229967): Wnt family member 3A [K00312]
- WNT9A (103229968): Wnt family member 9A [K01064]
- PSEN2 (103229985): presenilin 2 [K04522; EC 3.4.23.-]
- CAPN2 (103230023): calpain 2 [K03853; EC 3.4.22.53]
- ATP2A1 (103230269): ATPase sarcoplasmic/endoplasmic reticulum Ca2+ transporting 1 [K05853; EC 7.2.2.10]
- CAPN1 (103230332): calpain 1 [K01367; EC 3.4.22.52]
- CACNA1S (103230339): calcium voltage-gated channel subunit alpha1 S [K04857]
- PTGS2 (103230420): prostaglandin-endoperoxide synthase 2 [K11987; EC 1.14.99.1]
- MAPK3 (103230532): mitogen-activated protein kinase 3 [K04371; EC 2.7.11.24]
- CHRM3 (103230829): cholinergic receptor muscarinic 3 [K04131]
- BECN2 (103230857): beclin-2 [K08334]
- AKT3 (103230869): AKT serine/threonine kinase 3 [K04456; EC 2.7.11.1]
- SLC39A2 (103231367): solute carrier family 39 member 2 [K14709]
- COX6A2 (103231423): cytochrome c oxidase subunit 6A2 [K02266]
- PSMB5 (103231457): proteasome subunit beta 5 [K02737; EC 3.4.25.1]
- 103231597: cytochrome c oxidase subunit 7C [K02272]
- NDUFB11 (103231882): NADH:ubiquinone oxidoreductase subunit B11 [K11351]
- ARAF (103231895): A-Raf proto-oncogene, serine/threonine kinase [K08845; EC 2.7.11.1]
- CACNA1F (103231971): calcium voltage-gated channel subunit alpha1 F [K04853]
- HSD17B10 (103232017): hydroxysteroid 17-beta dehydrogenase 10 [K08683; EC 1.1.1.35, 1.1.1.178]
- COX7B (103232235): cytochrome c oxidase subunit 7B, mitochondrial [K02271]
- NOX1 (103232344): NADPH oxidase 1 [K08008]
- IRS4 (103232472): insulin receptor substrate 4 [K17446]
- IKBKG (103232832): inhibitor of nuclear factor kappa [K07210]
- ATG2A (103232842): autophagy related 2A [K17906]
- CSNK2A2 (103233082): casein kinase 2 alpha 2 [K03097; EC 2.7.11.1]
- NAE1 (103233130): NEDD8 activating enzyme E1 subunit 1 [K04532]
- PSMD7 (103233205): proteasome 26S subunit, non-ATPase 7 [K03038]
- BAD (103233293): BCL2 associated agonist of cell death [K02158]
- PLCB3 (103233299): phospholipase [K05858; EC 3.1.4.11]
- COX4I1 (103233412): cytochrome c oxidase subunit 4 isoform 1 [K02263]
- TUBB3 (103233496): tubulin beta-3 chain [K07375]
- ATP5F1D (103233597): ATP synthase, H+ transporting, mitochondrial F1 complex, delta subunit [K02134]
- NDUFS7 (103233605): NADH:ubiquinone oxidoreductase core subunit S7 [K03940; EC 7.1.1.2]
- UQCR11 (103233614): cytochrome b-c1 complex subunit 10 [K00420]
- SLC39A3 (103233656): solute carrier family 39 member 3 [K14709]
- RTN3 (103233675): reticulon 3 [K20723]
- MAP2K2 (103233717): mitogen-activated protein kinase kinase 2 [K04369; EC 2.7.12.2]
- NDUFA11 (103233757): NADH:ubiquinone oxidoreductase subunit A11 [K03956]
- 103233760: ATP synthase F(0) complex subunit C1 [K02128]
- 103233776: tubulin beta-4A chain-like [K07375]
- TUBB4A (103233777): tubulin beta-4A chain [K07375]
- CHRM1 (103233802): cholinergic receptor muscarinic 1 [K04129]
- MAP2K7 (103233823): mitogen-activated protein kinase kinase 7 [K04431; EC 2.7.12.2]
- NDUFA7 (103233836): NADH:ubiquinone oxidoreductase subunit A7 [K03951]
- NDUFB7 (103234046): NADH:ubiquinone oxidoreductase subunit B7 [K03963]
- NDUFA13 (103234228): NADH:ubiquinone oxidoreductase subunit A13 [K11353]
- APC2 (103234321): APC2, WNT signaling pathway regulator [K02085]
- INSR (103234346): insulin receptor [K04527; EC 2.7.10.1]
- PIK3R2 (103234391): phosphoinositide-3-kinase regulatory subunit 2 [K02649]
- UQCRFS1 (103234417): cytochrome b-c1 complex subunit Rieske [K00411; EC 7.1.1.8]
- PSENEN (103234532): presenilin enhancer gamma-secretase subunit [K06170]
- PSMD8 (103234629): proteasome 26S subunit, non-ATPase 8 [K03031]
- PSMC4 (103234690): proteasome 26S subunit, ATPase 4 [K03063]
- AKT2 (103234702): AKT serine/threonine kinase 2 [K04456; EC 2.7.11.1]
- APOE (103234841): apolipoprotein E [K04524]
- KLC3 (103234862): kinesin light chain 3 [K10407]
- CALM3 (103234915): calmodulin 3 [K02183]
- GRIN2D (103234973): glutamate ionotropic receptor NMDA type subunit 2D [K05212]
- NDUFA3 (103235239): NADH:ubiquinone oxidoreductase subunit A3 [K03947]
- COX6B2 (103235309): cytochrome c oxidase subunit 6B2 [K02267]
- MAPK10 (103235918): mitogen-activated protein kinase 10 [K04440; EC 2.7.11.24]
- SNCA (103235974): synuclein alpha [K04528]
- NDUFS3 (103236018): NADH:ubiquinone oxidoreductase core subunit S3 [K03936; EC 7.1.1.2]
- PPP3CA (103236040): protein phosphatase 3 catalytic subunit alpha [K04348; EC 3.1.3.16]
- SLC39A8 (103236046): solute carrier family 39 member 8 [K14714]
- NFKB1 (103236047): nuclear factor kappa [K02580]
- DKK2 (103236081): dickkopf WNT signaling pathway inhibitor 2 [K02165]
- PSMC3 (103236098): proteasome 26S subunit, ATPase 3 [K03065]
- SLC39A13 (103236141): solute carrier family 39 member 13 [K14719]
- 103236222: ATP synthase subunit d [K02138]
- SLC25A31 (103236238): solute carrier family 25 member 31 [K05863]
- NDUFC1 (103236278): NADH:ubiquinone oxidoreductase subunit C1 [K03967]
- ATG13 (103236386): autophagy related 13 [K08331]
- AMBRA1 (103236448): autophagy and beclin 1 regulator 1 [K17985]
- PPID (103236450): peptidylprolyl isomerase D [K05864; EC 5.2.1.8]
- 103236524: NADH dehydrogenase [ubiquinone] iron-sulfur protein 5-like [K03938]
- CASP3 (103236614): caspase 3 [K02187; EC 3.4.22.56]
- SLC25A4 (103236621): solute carrier family 25 member 4 [K05863]
- RB1CC1 (103236790): RB1 inducible coiled-coil 1 [K17589]
- UQCRB (103237165): cytochrome b-c1 complex subunit 7 [K00417]
- COX6C (103237200): cytochrome c oxidase subunit 6C [K02268]
- FZD6 (103237249): frizzled class receptor 6 [K02376]
- NDUFB9 (103237406): NADH:ubiquinone oxidoreductase subunit B9 [K03965]
- CYC1 (103237609): cytochrome c1 [K00413]
- SLC39A4 (103237625): solute carrier family 39 member 4 [K14710]
- TUBAL3 (103237818): tubulin alpha like 3 [K07374]
- CALML5 (103237820): calmodulin like 5 [K02183]
- CALML3 (103237822): calmodulin like 3 [K02183]
- ATP5F1C (103237855): ATP synthase, H+ transporting, mitochondrial F1 complex, gamma polypeptide 1 [K02136]
- SLC39A12 (103237963): solute carrier family 39 member 12 [K14718]
- KIF5B (103238089): kinesin family member 5B [K10396; EC 5.6.1.3]
- FZD8 (103238123): frizzled class receptor 8 [K02375]
- WNT1 (103238251): Wnt family member 1 [K03209]
- WNT10B (103238252): Wnt family member 10B [K01357]
- TUBA1B (103238260): tubulin alpha 1b [K07374]
- TUBA1A (103238261): tubulin alpha 1a [K07374]
- 103238262: tubulin alpha-1C chain [K07374]
- SLC11A2 (103238312): solute carrier family 11 member 2 [K21398]
- ATG101 (103238337): autophagy related 101 [K19730]
- ATP5MC2 (103238407): ATP synthase, H+ transporting, mitochondrial Fo complex subunit C2 (subunit 9) [K02128]
- SLC39A5 (103238515): solute carrier family 39 member 5 [K14711]
- ATP5F1B (103238538): ATP synthase, H+ transporting, mitochondrial F1 complex, beta polypeptide [K02133; EC 7.1.2.2]
- LRP1 (103238555): LDL receptor related protein 1 [K04550]
- COXFA4L2 (103238561): NDUFA4, mitochondrial complex associated like 2 [K03948]
- DDIT3 (103238566): DNA damage inducible transcript 3 [K04452]
- NDUFA12 (103238888): NADH:ubiquinone oxidoreductase subunit A12 [K11352]
- APAF1 (103238923): apoptotic peptidase activating factor 1 [K02084]
- INS (103239029): insulin [K04526]
- ATP2A2 (103239106): ATPase sarcoplasmic/endoplasmic reticulum Ca2+ transporting 2 [K05853; EC 7.2.2.10]
- COX6A1 (103239250): cytochrome c oxidase subunit 6A1 [K02266]
- PSMD9 (103239294): proteasome 26S subunit, non-ATPase 9 [K06693]
- FZD10 (103239400): frizzled class receptor 10 [K02842]
- ULK1 (103239428): unc-51 like autophagy activating kinase 1 [K21357; EC 2.7.11.1]
- KIF5A (103239501): kinesin family member 5A [K10396; EC 5.6.1.3]
- 103239540: tubulin beta-8 chain [K07375]
- TUBB4B (103239564): tubulin beta 4B class IVb [K07375]
- GRIN1 (103239575): glutamate ionotropic receptor NMDA type subunit 1 [K05208]
- TRAF2 (103239600): TNF receptor associated factor 2 [K03173; EC 2.3.2.27]
- PSMA1 (103239807): proteasome subunit alpha 1 [K02725; EC 3.4.25.1]
- 103239827: cytochrome c [K08738]
- PSMB7 (103239889): proteasome subunit beta 7 [K02739; EC 3.4.25.1]
- MAP3K5 (103240310): mitogen-activated protein kinase kinase kinase 5 [K04426; EC 2.7.11.25]
- 103240581: succinate dehydrogenase [ubiquinone] cytochrome b small subunit [K00237]
- PSMB1 (103240980): proteasome subunit beta 1 [K02732; EC 3.4.25.1]
- 103240990: cytochrome c-like [K08738]
- COX5B (103241089): cytochrome c oxidase subunit 5B [K02265]
- IL1B (103241278): interleukin 1 beta [K04519]
- IL1A (103241279): interleukin 1 alpha [K04383]
- EIF2AK3 (103241350): eukaryotic translation initiation factor 2 alpha kinase 3 [K08860; EC 2.7.11.1]
- MME (103241443): membrane metalloendopeptidase [K01389; EC 3.4.24.11]
- APBB1 (103241488): amyloid beta precursor protein binding family B member 1 [K04529]
- PIK3CB (103241599): phosphatidylinositol-4,5-bisphosphate 3-kinase catalytic subunit beta [K00922; EC 2.7.1.153]
- PIK3R4 (103241695): phosphoinositide-3-kinase regulatory subunit 4 [K08333; EC 2.7.11.1]
- PSMD13 (103241732): proteasome 26S subunit, non-ATPase 13 [K03039]
- ATP2A3 (103242172): ATPase sarcoplasmic/endoplasmic reticulum Ca2+ transporting 3 [K05853; EC 7.2.2.10]
- PSMB6 (103242203): proteasome subunit beta 6 [K02738; EC 3.4.25.1]
- DVL2 (103242279): dishevelled segment polarity protein 2 [K02353]
- 103242353: uncharacterized protein LOC103242353 [K02267]
- ULK2 (103242520): unc-51 like autophagy activating kinase 2 [K08269; EC 2.7.11.1]
- 103242598: nitric oxide synthase [K13241; EC 1.14.13.39]
- NOS2 (103242600): nitric oxide synthase 2 [K13241; EC 1.14.13.39]
- PSMD11 (103242697): proteasome 26S subunit, non-ATPase 11 [K03036]
- CDK5R1 (103242698): cyclin dependent kinase 5 regulatory subunit 1 [K11716]
- ATP5PD (103243059): ATP synthase, H+ transporting, mitochondrial Fo complex subunit [K02138]
- GRIN2C (103243074): glutamate ionotropic receptor NMDA type subunit 2C [K05211]
- ADRM1 (103243081): adhesion regulating molecule 1 [K06691]
- SLC39A11 (103243105): solute carrier family 39 member 11 [K14717]
- PSMA7 (103243135): proteasome subunit alpha 7 [K02731; EC 3.4.25.1]
- WIPI1 (103243149): WD repeat domain, phosphoinositide interacting 1 [K17908]
- PSMD12 (103243162): proteasome 26S subunit, non-ATPase 12 [K03035]
- AXIN2 (103243176): axin 2 [K04385]
- ERN1 (103243204): endoplasmic reticulum to nucleus signaling 1 [K08852; EC 2.7.11.1, 3.1.26.-]
- PSMC5 (103243218): proteasome 26S subunit, ATPase 5 [K03066]
- WNT9B (103243254): Wnt family member 9B [K01064]
- WNT3 (103243255): Wnt family member 3 [K00312]
- MAPT (103243264): microtubule associated protein tau [K04380]
- FZD2 (103243320): frizzled class receptor 2 [K02235]
- BECN1 (103243387): beclin 1 [K08334]
- ATP5F1E (103243426): ATP synthase, H+ transporting, mitochondrial F1 complex, epsilon subunit [K02135]
- TUBB1 (103243432): tubulin beta 1 class VI [K07375]
- PSMD3 (103243526): proteasome 26S subunit, non-ATPase 3 [K03033]
- PSMB3 (103243561): proteasome subunit beta 3 [K02735; EC 3.4.25.1]
- ATP5MC1 (103243629): ATP synthase, H+ transporting, mitochondrial Fo complex subunit C1 (subunit 9) [K02128]
- COX7A2 (103243885): cytochrome c oxidase subunit 7A2, mitochondrial [K02270]
- 103244129: NADH dehydrogenase [ubiquinone] 1 alpha subcomplex subunit 4 [K03948]
- 103244190: cytochrome c-like [K08738]
- 103244309: NADH dehydrogenase [ubiquinone] 1 alpha subcomplex subunit 3 [K03947]
- APC (103244338): APC, WNT signaling pathway regulator [K02085]
- UQCRQ (103244527): ubiquinol-cytochrome c reductase complex III subunit VII [K00418]
- VDAC1 (103244541): voltage dependent anion channel 1 [K05862]
- WNT8A (103244620): Wnt family member 8A [K00714]
- NDUFA2 (103244665): NADH:ubiquinone oxidoreductase subunit A2 [K03946]
- CSNK1A1 (103244781): casein kinase 1 alpha 1 [K08957; EC 2.7.11.1]
- MAPK9 (103245120): mitogen-activated protein kinase 9 [K04440; EC 2.7.11.24]
- PSMA4 (103245250): proteasome subunit alpha 4 [K02728; EC 3.4.25.1]
- COX5A (103245320): cytochrome c oxidase subunit 5A, mitochondrial [K02264]
- CALML4 (103245424): calmodulin like 4 [K02183]
- MAP2K1 (103245451): mitogen-activated protein kinase kinase 1 [K04368; EC 2.7.12.2]
- APH1B (103245510): aph-1 homolog B, gamma-secretase subunit [K06172]
- ADAM10 (103245557): ADAM metallopeptidase domain 10 [K06704; EC 3.4.24.81]
- FADD (103245758): Fas associated via death domain [K02373]
- PLCB2 (103245842): phospholipase [K05858; EC 3.1.4.11]
- CHRM5 (103245911): cholinergic receptor muscarinic 5 [K04133]
- CHRNA7 (103245932): cholinergic receptor nicotinic alpha 7 subunit [K04809]
- RYR3 (103246111): ryanodine receptor 3 [K04963]
- COX7B2 (103246147): cytochrome c oxidase subunit 7B2, mitochondrial [K02271]
- HRAS (103246363): HRas proto-oncogene, GTPase [K02833]
- PLCB4 (103246591): phospholipase [K05858; EC 3.1.4.11]
- FZD9 (103246638): frizzled class receptor 9 [K02842]
- PLCB1 (103246657): phospholipase [K05858; EC 3.1.4.11]
- WIPI2 (103246841): WD repeat domain, phosphoinositide interacting 2 [K17908]
- APH1A (103247187): aph-1 homolog A, gamma-secretase subunit [K06172]
- SLC25A5 (103247334): solute carrier family 25 member 5 [K05863]
- NDUFA1 (103247345): NADH:ubiquinone oxidoreductase subunit A1 [K03945]
- CYBB (103247465): cytochrome b-245 heavy chain [K21421; EC 1.-.-.-]
- SLC25A6 (103247519): solute carrier family 25 member 6 [K05863]
- 103247857: tubulin alpha-3 chain [K07374]
- COX4I2 (103248003): cytochrome c oxidase subunit 4I2 [K02263]
- WNT11 (103248071): Wnt family member 11 [K01384]
- NDUFC2 (103248104): NADH:ubiquinone oxidoreductase subunit C2 [K03968]
- FZD4 (103248178): frizzled class receptor 4 [K02354]
- GRM5 (103248193): glutamate metabotropic receptor 5 [K04604]
- NOX4 (103248196): NADPH oxidase 4 [K21423; EC 1.6.3.-]
- 103248368: caspase-12 [K04741; EC 3.4.22.-]
- SDHD (103248461): succinate dehydrogenase complex subunit [K00237]
- BACE1 (103248553): beta-secretase 1 [K04521; EC 3.4.23.46]
- ND1 (4097488): NADH dehydrogenase subunit 1 [K03878; EC 7.1.1.2]
- ND2 (4097489): NADH dehydrogenase subunit 2 [K03879; EC 7.1.1.2]
- COX1 (4097490): cytochrome c oxidase subunit I [K02256; EC 7.1.1.9]
- COX2 (4097491): cytochrome c oxidase subunit II [K02261]
- ATP8 (4097492): ATP synthase F0 subunit 8 [K02125]
- ATP6 (4097493): ATP synthase F0 subunit 6 [K02126]
- COX3 (4097494): cytochrome c oxidase subunit III [K02262]
- ND3 (4097495): NADH dehydrogenase subunit 3 [K03880; EC 7.1.1.2]
- ND4L (4097496): NADH dehydrogenase subunit 4L [K03882; EC 7.1.1.2]
- ND4 (4097497): NADH dehydrogenase subunit 4 [K03881; EC 7.1.1.2]
- ND5 (4097498): NADH dehydrogenase subunit 5 [K03883; EC 7.1.1.2]
- ND6 (4097499): NADH dehydrogenase subunit 6 [K03884; EC 7.1.1.2]
- CYTB (4097500): cytochrome b [K00412]

## Compounds on the reference map, across all species
Hydrogen peroxide; Zinc cation; Copper; Calcium cation; Nitric oxide; Superoxide; D-myo-Inositol 1,4,5-trisphosphate; Hg; 1-Phosphatidyl-1D-myo-inositol 3-phosphate; Phosphatidylinositol-3,4,5-trisphosphate; Fe2+; Amyloid beta protein 40; Amyloid beta protein 42; Peroxynitrite; Manganese(2+); [Protein]-N(epsilon)-(carboxymethyl)lysine; [Protein]-N(epsilon)-(carboxyethyl)lysine; [Protein]-pyrraline; [Protein]-pentosidine

Name of this pathway: Alzheimer disease - Chlorocebus sabaeus (green monkey)
KEGG pathway csab05010
Class: Human Diseases > Neurodegenerative disease

Alzheimer disease (AD) is a chronic disorder that slowly destroys neurons and causes serious cognitive disability. AD is associated with senile plaques and neurofibrillary tangles (NFTs). Amyloid-beta (Abeta), a major component of senile plaques, has various pathological effects on cell and organelle function. To date genetic studies have revealed four genes that may be linked to autosomal dominant or familial early onset AD (FAD). These four genes include: amyloid precursor protein (APP), presenilin 1 (PS1), presenilin 2 (PS2) and apolipoprotein E (ApoE). All mutations associated with APP and PS proteins can lead to an increase in the production of Abeta peptides, specfically the more amyloidogenic form, Abeta42. It was proposed that Abeta form Ca2+ permeable pores and bind to and modulate multiple synaptic proteins, including NMDAR, mGluR5 and VGCC, leading to the overfilling of neurons with calcium ions. Consequently, cellular Ca2+ disruptions will lead to neuronal apoptosis, autophagy deficits, mitochondrial abnormality, defective neurotransmission, impaired synaptic plasticity and neurodegeneration in AD. FAD-linked PS1 mutation downregulates the unfolded protein response and leads to vulnerability to ER stress.

## Diseases
- Alzheimer disease (H00056)

## Related pathways
- Oxidative phosphorylation; Proteasome; Calcium signaling pathway; Autophagy - animal; Protein processing in endoplasmic reticulum; Apoptosis; Wnt signaling pathway; Insulin signaling pathway; AGE-RAGE signaling pathway in diabetic complications
